# Protein homeostasis > ubiquitin-proteasome system > ubiquitin-fold protein conjugation > ubiquitin conjugation (ubiquitylation) > ubiquitin-ligase E3 activities > RING-domain E3 ligase activities > RING-H2-class ligase activities > ubiquitin protein ligase (RIN)

Organism: Chenopodium quinoa
Source: MapMan bin assignment (MapMan store resource 546)

Genes assigned to this bin (2):
- aur62015503-ra
- aur62002199-ra

Identifier: 19.2.2.1.4.3.3.5
Parent bin: Protein homeostasis > ubiquitin-proteasome system > ubiquitin-fold protein conjugation > ubiquitin conjugation (ubiquitylation) > ubiquitin-ligase E3 activities > RING-domain E3 ligase activities > RING-H2-class ligase activities
